# RNA polymerase - Fenollaria massiliensis
KEGG pathway fms03020
Organism: Fenollaria massiliensis (Prokaryotes > Bacteria > Clostridia > Fenollaria)
Projected from a reference pathway through KEGG orthologs, so not all of it need apply to this organism.
Only part of this genome's gene assignments is listed here.
Class: Genetic Information Processing > Transcription

Genes:
- M1R53_01155: DNA-directed RNA polymerase subunit alpha [K03040; EC 2.7.7.6]
- M1R53_06540: DNA-directed RNA polymerase subunit beta [K03043; EC 2.7.7.6]
- rpoC (M1R53_06535): DNA-directed RNA polymerase subunit beta' [K03046; EC 2.7.7.6]
- rpoZ (M1R53_03020): DNA-directed RNA polymerase subunit omega [K03060; EC 2.7.7.6]
